Propanoate metabolism - Aeromonas veronii B565
KEGG pathway avr00640
Organism: Aeromonas veronii B565 (Prokaryotes > Bacteria > other Gammaproteobacteria > Aeromonas)
Derived from the reference map by orthology, which does not show that the pathway is active here.
Class: Metabolism > Carbohydrate metabolism

Reactions:
  Propenoyl-CoA <=> 3-Hydroxypropionyl-CoA. 3-Hydroxypropionyl-CoA <=> Propenoyl-CoA + H2O (R03045, EC 4.2.1.17). Catalysed by 3-hydroxyacyl-CoA dehydrogenase / enoyl-CoA hydratase / 3-hydroxybutyryl-CoA epimerase: B565_2037; 3-hydroxyacyl-CoA dehydrogenase / enoyl-CoA hydratase / 3-hydroxybutyryl-CoA epimerase / enoyl-CoA isomerase: B565_3934.
  3-Oxopropanoate => Acetyl-CoA. 3-Oxopropanoate + CoA + NAD+ <=> Acetyl-CoA + CO2 + NADH + H+ (R00705, EC 1.2.1.18, 1.2.1.27). Catalysed by malonate-semialdehyde dehydrogenase (acetylating) / methylmalonate-semialdehyde dehydrogenase: B565_3828.
  3-Oxopropanoate => Acetyl-CoA. 3-Oxopropanoate + CoA + NADP+ <=> Acetyl-CoA + CO2 + NADPH + H+ (R00706, EC 1.2.1.18). Catalysed by malonate-semialdehyde dehydrogenase (acetylating) / methylmalonate-semialdehyde dehydrogenase: B565_3828.
  Oxaloacetate + Propanoyl-CoA <=> 2-Methylcitrate. 2-Methylcitrate + CoA <=> Propanoyl-CoA + Oxaloacetate + H2O (R00931, EC 2.3.3.5). Catalysed by 2-methylcitrate synthase: B565_1982.
  2-Methylcitrate => (Z)-But-2-ene-1,2,3-tricarboxylate. 2-Methylcitrate <=> (Z)-But-2-ene-1,2,3-tricarboxylate + H2O (R04424, EC 4.2.1.79). Catalysed by 2-methylcitrate dehydratase: B565_1981.
  (Z)-But-2-ene-1,2,3-tricarboxylate <=> (2S,3R)-3-Hydroxybutane-1,2,3-tricarboxylate. (2S,3R)-3-Hydroxybutane-1,2,3-tricarboxylate <=> (Z)-But-2-ene-1,2,3-tricarboxylate + H2O (R04425, EC 4.2.1.99). Catalysed by aconitate hydratase 2 / 2-methylisocitrate dehydratase: B565_0370.
  (2S,3R)-3-Hydroxybutane-1,2,3-tricarboxylate <=> Succinate. (2S,3R)-3-Hydroxybutane-1,2,3-tricarboxylate <=> Pyruvate + Succinate (R00409, EC 4.1.3.30). Catalysed by isocitrate/methylisocitrate lyase: B565_2581; methylisocitrate lyase: B565_1983.
  Propanoyl-CoA <=> Propionyladenylate. Propionyladenylate + CoA <=> AMP + Propanoyl-CoA (R00926, EC 6.2.1.1). Catalysed by acetyl-CoA synthetase: B565_3237.
  Propionyladenylate <=> Propanoate. ATP + Propanoate <=> Diphosphate + Propionyladenylate (R01354, EC 6.2.1.1). Catalysed by acetyl-CoA synthetase: B565_3237.
  Propanoyl phosphate <=> Propanoyl-CoA. Propanoyl-CoA + Orthophosphate <=> Propanoyl phosphate + CoA (R00921, EC 2.3.1.8). Catalysed by phosphate acetyltransferase: B565_3348.
  2-Oxobutanoate <=> Propanoyl-CoA. 2-Oxobutanoate + CoA <=> Propanoyl-CoA + Formate (R06987, EC 2.3.1.54). Catalysed by formate C-acetyltransferase: B565_1142, B565_1647.
  Thiamin diphosphate + 2-Oxobutanoate => 2-(alpha-Hydroxypropyl)thiamine diphosphate. 2-Oxobutanoate + Thiamin diphosphate <=> 2-(alpha-Hydroxypropyl)thiamine diphosphate + CO2 (R10996, EC 1.2.4.4). Catalysed by 2-oxoisovalerate dehydrogenase E1 component subunit alpha: B565_2631; 2-oxoisovalerate dehydrogenase E1 component subunit beta: B565_2630.
  2-(alpha-Hydroxypropyl)thiamine diphosphate + Enzyme N6-(lipoyl)lysine <=> Enzyme N6-(S-propyldihydrolipoyl)lysine + Thiamin diphosphate (R10997, EC 1.2.4.4). Catalysed by 2-oxoisovalerate dehydrogenase E1 component subunit alpha: B565_2631; 2-oxoisovalerate dehydrogenase E1 component subunit beta: B565_2630.
  Enzyme N6-(S-propyldihydrolipoyl)lysine => Enzyme N6-(dihydrolipoyl)lysine + Propanoyl-CoA. Propanoyl-CoA + Enzyme N6-(dihydrolipoyl)lysine <=> CoA + Enzyme N6-(S-propyldihydrolipoyl)lysine (R10998, EC 2.3.1.168). Catalysed by 2-oxoisovalerate dehydrogenase E2 component (dihydrolipoyl transacylase): B565_2629.
  Enzyme N6-(dihydrolipoyl)lysine => Enzyme N6-(lipoyl)lysine. Enzyme N6-(dihydrolipoyl)lysine + NAD+ <=> Enzyme N6-(lipoyl)lysine + NADH + H+ (R07618, EC 1.8.1.4). Catalysed by dihydrolipoyl dehydrogenase: B565_0366.
  Propanoate <=> Propanoyl phosphate. ATP + Propanoate <=> ADP + Propanoyl phosphate (R01353, EC 2.7.2.1, 2.7.2.15). Catalysed by acetate kinase: B565_0712, B565_3347; propionate kinase: B565_1141.
  Propenoyl-CoA => Propanoyl-CoA. Propanoyl-CoA + NADP+ <=> Propenoyl-CoA + NADPH + H+ (R00919, EC 1.3.1.-). Catalysed by acrylyl-CoA reductase (NADPH): B565_3890.
  3-Oxopropanoate <=> beta-Alanine. L-Alanine + 3-Oxopropanoate <=> Pyruvate + beta-Alanine (R00907, EC 2.6.1.18). Catalysed by beta-alanine--pyruvate transaminase: B565_3829.
  beta-Alanine <=> 3-Oxopropanoate. beta-Alanine + 2-Oxoglutarate <=> 3-Oxopropanoate + L-Glutamate (R00908, EC 2.6.1.19). Catalysed by 4-aminobutyrate aminotransferase / (S)-3-amino-2-methylpropionate transaminase / 5-aminovalerate transaminase: B565_2860.
  Acetyl-CoA => Malonyl-CoA. ATP + Acetyl-CoA + HCO3- <=> ADP + Orthophosphate + Malonyl-CoA (R00742, EC 6.4.1.2). Catalysed by acetyl-CoA carboxylase, biotin carboxylase subunit: B565_3240; acetyl-CoA carboxylase carboxyl transferase subunit alpha: B565_3039; acetyl-CoA carboxylase carboxyl transferase subunit beta: B565_1562; acetyl-CoA carboxylase biotin carboxyl carrier protein: B565_3239.
  (S)-Methylmalonate semialdehyde => Propanoyl-CoA. (S)-Methylmalonate semialdehyde + CoA + NAD+ <=> Propanoyl-CoA + CO2 + NADH + H+ (R00935, EC 1.2.1.27). Catalysed by malonate-semialdehyde dehydrogenase (acetylating) / methylmalonate-semialdehyde dehydrogenase: B565_3828.
  Succinate <=> Succinyl-CoA. ATP + Succinate + CoA <=> ADP + Orthophosphate + Succinyl-CoA (R00405, EC 6.2.1.5). Catalysed by succinyl-CoA synthetase alpha subunit: B565_1678; succinyl-CoA synthetase beta subunit: B565_1677.
  Glycerone phosphate => Methylglyoxal. Glycerone phosphate <=> Methylglyoxal + Orthophosphate (R01016, EC 4.2.3.3). Catalysed by methylglyoxal synthase: B565_0465.
  Methylglyoxal => Hydroxyacetone. Methylglyoxal + NADPH + H+ <=> Hydroxyacetone + NADP+ (R02528, EC 1.1.1.-). Catalysed by NADP-dependent alcohol dehydrogenase: B565_0464, B565_3777.
  Hydroxyacetone => Propane-1,2-diol. Propane-1,2-diol + NAD+ <=> Hydroxyacetone + NADH + H+ (R10717, EC 1.1.1.6). Catalysed by glycerol dehydrogenase: B565_0416, B565_1664.
  (S)-Lactaldehyde <=> Methylglyoxal. (S)-Lactaldehyde + NAD+ <=> Methylglyoxal + NADH + H+ (R10715, EC 1.1.1.6). Catalysed by glycerol dehydrogenase: B565_0416, B565_1664.

Modules complete in this genome:
  Methylcitrate cycle (M00982)
